Glycerophospholipid metabolism in Eggerthella lenta MR1n12 (part 2 of 2)
Subsystem of AGORA2 Eggerthella lenta MR1n12, a genome-scale metabolic model of Eggerthella lenta MR1n12, version 2.01. It holds 149 reactions and 52 genes.

76. isohexadecanoyl-1-acylglycerol-3-phosphate O-acyltransferase (ACOAAGPATI16), EC 2.3.1.51
   1-isohexadecanoyl-sn-glycerol 3-phosphate (14-methyl-pentadecanoyl, iso-C16) + fa6coa,Iso-C16:0 CoA Isohexadecanoyl-CoA → Coenzyme A + proton + 1,2-diisohexadecanoyl-sn-glycerol 3-phosphate (14-methyl-pentadecanoyl, iso-C16)  (cytosol)
   Genes: Eggerthella_lenta_MR1n12.CDS.901_CDS or Eggerthella_lenta_MR1n12.CDS.559 or Eggerthella_lenta_MR1n12.CDS.901 or Eggerthella_lenta_MR1n12.CDS.559_CDS
   MetaNetX MNXR28676

77. isohexadecanoyl-phosphatidate cytidylyltransferase (DASYNI16), EC 2.7.7.41
   CTP + proton + 1,2-diisohexadecanoyl-sn-glycerol 3-phosphate (14-methyl-pentadecanoyl, iso-C16) → CDP-1,2-diisohexadecanoylglycerol (14-methyl-pentadecanoyl, iso-C16) + Diphosphate  (cytosol)
   Genes: Eggerthella_lenta_MR1n12.CDS.2287 or Eggerthella_lenta_MR1n12.CDS.2287_CDS
   MetaNetX MNXR80506

78. isohexadecanoyl-CDPdiacylglycerolsn-glycerol-3-phosphate 3-phosphatidyltransferase (PGSAI16), EC 2.7.8.5
   CDP-1,2-diisohexadecanoylglycerol (14-methyl-pentadecanoyl, iso-C16) + Glycerol 3-phosphate → CMP + proton + Phosphatidylglycerophosphate (14-methylpentadecanoyl, iso-C16)  (cytosol)
   Genes: Eggerthella_lenta_MR1n12.CDS.241_CDS or Eggerthella_lenta_MR1n12.CDS.192 or Eggerthella_lenta_MR1n12.CDS.192_CDS or Eggerthella_lenta_MR1n12.CDS.241
   MetaNetX MNXR28721

79. isoheptadecanoyl-glycerol-3-phosphate O-acyltransferase (G3PATI17), EC 2.3.1.15
   Glycerol 3-phosphate + fa11coa, Iso-C17:0 CoA Isoheptadecanoyl-CoA → 1-isoheptadecanoyl-sn-glycerol 3-phosphate (15-methyl-hexadecanoyl, iso-C17) + Coenzyme A  (cytosol)
   Genes: (Eggerthella_lenta_MR1n12.CDS.897_CDS or Eggerthella_lenta_MR1n12.CDS.897) and (Eggerthella_lenta_MR1n12.CDS.867_CDS or Eggerthella_lenta_MR1n12.CDS.867)
   MetaNetX MNXR28662

80. isoheptadecanoyl-1-acylglycerol-3-phosphate O-acyltransferase (ACOAAGPATI17), EC 2.3.1.51
   1-isoheptadecanoyl-sn-glycerol 3-phosphate (15-methyl-hexadecanoyl, iso-C17) + fa11coa, Iso-C17:0 CoA Isoheptadecanoyl-CoA → Coenzyme A + 1,2-diisoheptadecanoyl-sn-glycerol 3-phosphate (15-methyl-hexadecanoyl, iso-C17)  (cytosol)
   Genes: Eggerthella_lenta_MR1n12.CDS.901 or Eggerthella_lenta_MR1n12.CDS.559_CDS or Eggerthella_lenta_MR1n12.CDS.901_CDS or Eggerthella_lenta_MR1n12.CDS.559
   MetaNetX MNXR28672

81. isoheptadecanoyl-phosphatidate cytidylyltransferase (DASYNI17), EC 2.7.7.41
   CTP + proton + 1,2-diisoheptadecanoyl-sn-glycerol 3-phosphate (15-methyl-hexadecanoyl, iso-C17) → CDP-1,2-diisoheptadecanoylglycerol (15-methyl-hexadecanoyl, iso-C17) + Diphosphate  (cytosol)
   Genes: Eggerthella_lenta_MR1n12.CDS.2287 or Eggerthella_lenta_MR1n12.CDS.2287_CDS
   MetaNetX MNXR80501

82. isoheptadecanoyl-CDPdiacylglycerolsn-glycerol-3-phosphate 3-phosphatidyltransferase (PGSAI17), EC 2.7.8.5
   CDP-1,2-diisoheptadecanoylglycerol (15-methyl-hexadecanoyl, iso-C17) + Glycerol 3-phosphate → CMP + proton + Phosphatidylglycerophosphate (15-methyl-hexadecanoyl, iso-C17)  (cytosol)
   Genes: Eggerthella_lenta_MR1n12.CDS.192_CDS or Eggerthella_lenta_MR1n12.CDS.241 or Eggerthella_lenta_MR1n12.CDS.241_CDS or Eggerthella_lenta_MR1n12.CDS.192
   MetaNetX MNXR28716

83. isoheptadecanoyl-Phosphatidylglycerophosphate phosphohydrolase (PGPPI17), EC 3.1.3.27
   Water + Phosphatidylglycerophosphate (15-methyl-hexadecanoyl, iso-C17) → Phosphatidylglycerol (15-methyl-hexadecanoyl, iso-C17) + hydrogenphosphate  (cytosol)
   MetaNetX MNXR28722

84. isoheptadecanoyl-CDPdiacylglycerol-serine O-phosphatidyltransferase (PSSAI17), EC 2.7.8.8
   CDP-1,2-diisoheptadecanoylglycerol (15-methyl-hexadecanoyl, iso-C17) + L-serine → CMP + proton + Phosphatidylserine (15-methyl-hexadecanoyl, iso-C17)  (cytosol)
   MetaNetX MNXR28683

85. isoheptadecanoyl-phosphatidylserine decarboxylase (PSDI17), EC 4.1.1.65
   proton + Phosphatidylserine (15-methyl-hexadecanoyl, iso-C17) → Carbon dioxide + Phosphatidylethanolamine (15-methyl-hexadecanoyl, iso-C17)  (cytosol)
   MetaNetX MNXR28689

86. glycerol-3-phosphate cytidylyltransferase (G3PCT), EC 2.7.7.39
   CTP + Glycerol 3-phosphate + proton → CDPglycerol + Diphosphate  (cytosol)
   Genes: Eggerthella_lenta_MR1n12.CDS.749 or Eggerthella_lenta_MR1n12.CDS.749_CDS
   MetaNetX MNXR99874

87. Glycerol-3-Phosphate Dehydrogenase (NAD) (G3PD1), EC 1.1.1.94
   Glycerol 3-phosphate + Nicotinamide adenine dinucleotide ⇌ Dihydroxyacetone phosphate + proton + Nicotinamide adenine dinucleotide - reduced  (cytosol)
   Genes: (Eggerthella_lenta_MR1n12.CDS.896 or Eggerthella_lenta_MR1n12.CDS.896_CDS) or (Eggerthella_lenta_MR1n12.CDS.896 or Eggerthella_lenta_MR1n12.CDS.896_CDS)
   MetaNetX MNXR2438

88. Acyl-CoA:glycerone-phosphate O-acyltransferase (GPOAT)
   Acyl coenzyme A + Dihydroxyacetone phosphate ⇌ 1-acylglycerone 3-phosphate(2-) + Coenzyme A + proton  (cytosol)
   Genes: Eggerthella_lenta_MR1n12.CDS.2535 or Eggerthella_lenta_MR1n12.CDS.2535_CDS

89. glycerol-3-phosphate dehydrogenase (NADP) (G3PD2), EC 1.1.1.94
   Glycerol 3-phosphate + Nicotinamide adenine dinucleotide phosphate → Dihydroxyacetone phosphate + proton + Nicotinamide adenine dinucleotide phosphate - reduced  (cytosol)
   Genes: (Eggerthella_lenta_MR1n12.CDS.896_CDS or Eggerthella_lenta_MR1n12.CDS.896) or (Eggerthella_lenta_MR1n12.CDS.896_CDS or Eggerthella_lenta_MR1n12.CDS.896)
   Rhea 11099; KEGG R00844; MetaNetX MNXR99877

90. Phosphatidylserine syntase (n-C18:0) (PSSA180), EC 2.7.8.8
   CDP-1,2-dioctadecanoylglycerol + L-serine → CMP + proton + phosphatidylserine (dioctadecanoyl, n-C18:0)  (cytosol)
   MetaNetX MNXR69817

91. Phosphatidylserine decarboxylase (n-C18:0) (PSD180), EC 4.1.1.65
   proton + phosphatidylserine (dioctadecanoyl, n-C18:0) → Carbon dioxide + phosphatidylethanolamine (dioctadecanoyl, n-C18:0)  (cytosol)
   MetaNetX MNXR69806

92. diacylglycerol kinase (n-C12:0) (DAGK120), EC 2.7.1.107
   1,2-Diacyl-sn-glycerol (didodecanoyl, n-C12:0) + ATP → ADP + proton + 1,2-didodecanoyl-sn-glycerol 3-phosphate  (cytosol)
   Genes: Eggerthella_lenta_MR1n12.CDS.173 or Eggerthella_lenta_MR1n12.CDS.174 or Eggerthella_lenta_MR1n12.CDS.173_CDS or Eggerthella_lenta_MR1n12.CDS.174_CDS
   MetaNetX MNXR94179

93. diacylglycerol kinase (n-C14:0) (DAGK140), EC 2.7.1.107
   1,2-Diacyl-sn-glycerol (ditetradecanoyl, n-C14:0) + ATP → ADP + proton + 1,2-ditetradecanoyl-sn-glycerol 3-phosphate  (cytosol)
   Genes: Eggerthella_lenta_MR1n12.CDS.174_CDS or Eggerthella_lenta_MR1n12.CDS.173_CDS or Eggerthella_lenta_MR1n12.CDS.174 or Eggerthella_lenta_MR1n12.CDS.173
   MetaNetX MNXR94180

94. diacylglycerol kinase (n-C14:1) (DAGK141), EC 2.7.1.107
   1,2-Diacyl-sn-glycerol (ditetradec-7-enoyl, n-C14:1) + ATP → ADP + proton + 1,2-ditetradec-7-enoyl-sn-glycerol 3-phosphate  (cytosol)
   Genes: Eggerthella_lenta_MR1n12.CDS.174_CDS or Eggerthella_lenta_MR1n12.CDS.173_CDS or Eggerthella_lenta_MR1n12.CDS.173 or Eggerthella_lenta_MR1n12.CDS.174
   MetaNetX MNXR94181

95. diacylglycerol kinase (n-C16:0) (DAGK160), EC 2.7.1.107
   1,2-Diacyl-sn-glycerol (dihexadecanoyl, n-C16:0) + ATP → ADP + proton + 1,2-dihexadecanoyl-sn-glycerol 3-phosphate  (cytosol)
   Genes: Eggerthella_lenta_MR1n12.CDS.173_CDS or Eggerthella_lenta_MR1n12.CDS.174_CDS or Eggerthella_lenta_MR1n12.CDS.174 or Eggerthella_lenta_MR1n12.CDS.173
   MetaNetX MNXR82117

96. diacylglycerol kinase (n-C16:1) (DAGK161), EC 2.7.1.107
   1,2-Diacyl-sn-glycerol (dihexadec-9-enoyl, n-C16:1) + ATP → ADP + proton + 1,2-dihexadec-9-enoyl-sn-glycerol 3-phosphate  (cytosol)
   Genes: Eggerthella_lenta_MR1n12.CDS.173_CDS or Eggerthella_lenta_MR1n12.CDS.174_CDS or Eggerthella_lenta_MR1n12.CDS.174 or Eggerthella_lenta_MR1n12.CDS.173
   MetaNetX MNXR94182

97. diacylglycerol kinase (n-C18:0) (DAGK180), EC 2.7.1.107
   1,2-Diacyl-sn-glycerol (dioctadecanoyl, n-C18:0) + ATP → ADP + proton + 1,2-dioctadecanoyl-sn-glycerol 3-phosphate  (cytosol)
   Genes: Eggerthella_lenta_MR1n12.CDS.174 or Eggerthella_lenta_MR1n12.CDS.173 or Eggerthella_lenta_MR1n12.CDS.174_CDS or Eggerthella_lenta_MR1n12.CDS.173_CDS
   MetaNetX MNXR94183

98. diacylglycerol kinase (n-C18:1) (DAGK181), EC 2.7.1.107
   1,2-Diacyl-sn-glycerol (dioctadec-11-enoyl, n-C18:1) + ATP → ADP + proton + 1,2-dioctadec-11-enoyl-sn-glycerol 3-phosphate  (cytosol)
   Genes: Eggerthella_lenta_MR1n12.CDS.173_CDS or Eggerthella_lenta_MR1n12.CDS.174_CDS or Eggerthella_lenta_MR1n12.CDS.174 or Eggerthella_lenta_MR1n12.CDS.173
   MetaNetX MNXR94184

99. dihydroxyacetone kinase (DHAK), EC 2.7.1.29
   ATP + glycerone → ADP + Dihydroxyacetone phosphate + proton  (cytosol)
   Genes: (Eggerthella_lenta_MR1n12.CDS.2413_CDS or Eggerthella_lenta_MR1n12.CDS.2413) or (Eggerthella_lenta_MR1n12.CDS.2412_CDS or Eggerthella_lenta_MR1n12.CDS.2412) or (Eggerthella_lenta_MR1n12.CDS.736_CDS or Eggerthella_lenta_MR1n12.CDS.736)
   MetaNetX MNXR1537

100. Ethanolamine-Phosphate Cytidylyltransferase (EPCTX), EC 2.7.7.14
   (2-Aminoethyl)phosphonate + CTP + proton → CMP-2-aminoethylphosphonate + Diphosphate  (cytosol)
   Genes: Eggerthella_lenta_MR1n12.CDS.721_CDS or Eggerthella_lenta_MR1n12.CDS.721

101. Glycerophosphodiester Phosphodiesterase (Glycerophosphocholine) (GPDDA1), EC 3.1.4.2, 3.1.4.46
   sn-Glycero-3-phosphocholine + Water → Choline + Glycerol 3-phosphate + proton  (cytosol)
   Genes: Eggerthella_lenta_MR1n12.CDS.2906_CDS or Eggerthella_lenta_MR1n12.CDS.2906
   Rhea 16064; KEGG R01030; MetaNetX MNXR100410

102. Choline dehydrogenase (NADP) (CHOLDH)
   Choline + Nicotinamide adenine dinucleotide phosphate ⇌ betaine aldehyde + proton + Nicotinamide adenine dinucleotide phosphate - reduced  (cytosol)
   Genes: Eggerthella_lenta_MR1n12.CDS.2296 or Eggerthella_lenta_MR1n12.CDS.2296_CDS

103. anteisoheptadecanoyl-Diacylglycerol kinase (IAHDGK), EC 2.7.1.107
   1,2-Dianteisoheptadecanoyl-sn-glycerol + ATP → ADP + proton + 1,2-dianteisoheptadecanoyl-sn-glycerol 3-phosphate (14-methyl-hexadecanoyl, anteiso-C17)  (cytosol)
   Genes: Eggerthella_lenta_MR1n12.CDS.173 or Eggerthella_lenta_MR1n12.CDS.174 or Eggerthella_lenta_MR1n12.CDS.173_CDS or Eggerthella_lenta_MR1n12.CDS.174_CDS
   MetaNetX MNXR28711

104. anteisopentadecanoyl-Diacylglycerol kinase (IAPDGK), EC 2.7.1.107
   1,2-Dianteisopentadecanoyl-sn-glycerol + ATP → ADP + proton + 1,2-dianteisopentadecanoyl-sn-glycerol 3-phosphate (12-methyl-tetradecanoyl, anteiso-C15)  (cytosol)
   Genes: Eggerthella_lenta_MR1n12.CDS.173 or Eggerthella_lenta_MR1n12.CDS.174 or Eggerthella_lenta_MR1n12.CDS.174_CDS or Eggerthella_lenta_MR1n12.CDS.173_CDS
   MetaNetX MNXR28714

105. isoheptadecanoyl-Diacylglycerol kinase (IHDGK), EC 2.7.1.107
   1,2-Diisoheptadecanoyl-sn-glycerol + ATP → ADP + proton + 1,2-diisoheptadecanoyl-sn-glycerol 3-phosphate (15-methyl-hexadecanoyl, iso-C17)  (cytosol)
   Genes: Eggerthella_lenta_MR1n12.CDS.174_CDS or Eggerthella_lenta_MR1n12.CDS.173_CDS or Eggerthella_lenta_MR1n12.CDS.174 or Eggerthella_lenta_MR1n12.CDS.173
   MetaNetX MNXR28710

106. isohexadecanoyl-Diacylglycerol kinase (IHXDGK), EC 2.7.1.107
   1,2-Diisohexadecanoyl-sn-glycerol + ATP → ADP + proton + 1,2-diisohexadecanoyl-sn-glycerol 3-phosphate (14-methyl-pentadecanoyl, iso-C16)  (cytosol)
   Genes: Eggerthella_lenta_MR1n12.CDS.173 or Eggerthella_lenta_MR1n12.CDS.174 or Eggerthella_lenta_MR1n12.CDS.173_CDS or Eggerthella_lenta_MR1n12.CDS.174_CDS
   MetaNetX MNXR28715

107. isopentadecanoyl-Diacylglycerol kinase (IPDGK), EC 2.7.1.107
   1,2-Diisopentadecanoyl-sn-glycerol + ATP → ADP + proton + 1,2-diisopentadecanoyl-sn-glycerol 3-phosphate (13-methyl-tetradecanoyl, iso-C15)  (cytosol)
   Genes: Eggerthella_lenta_MR1n12.CDS.173 or Eggerthella_lenta_MR1n12.CDS.174 or Eggerthella_lenta_MR1n12.CDS.173_CDS or Eggerthella_lenta_MR1n12.CDS.174_CDS
   MetaNetX MNXR28713

108. isotetradecanoyl-Diacylglycerol kinase (ITDGK), EC 2.7.1.107
   1,2-Diisotetradecanoyl-sn-glycerol + ATP → ADP + proton + 1,2-diisotetradecanoyl-sn-glycerol 3-phosphate (12-methyl-tridecanoyl, iso-C14)  (cytosol)
   Genes: Eggerthella_lenta_MR1n12.CDS.173 or Eggerthella_lenta_MR1n12.CDS.174 or Eggerthella_lenta_MR1n12.CDS.173_CDS or Eggerthella_lenta_MR1n12.CDS.174_CDS
   MetaNetX MNXR28712

109. Lysolecithin 2,3-acylmutase (LPCHOL23AM)
   2-Acyl-Sn-Glycero-3-Phosphocholine ⇌ lysophosphatidylcholine  (cytosol)
   Genes: Eggerthella_lenta_MR1n12.CDS.504 or Eggerthella_lenta_MR1n12.CDS.1532_CDS or Eggerthella_lenta_MR1n12.CDS.1532 or Eggerthella_lenta_MR1n12.CDS.504_CDS

110. Lysophospholipase L1 (2-acylglycerophosphoethanolamine, n-C12:0) (LPLIPAL1E120), EC 3.1.1.5
   1-Acyl-sn-glycero-3-phosphoethanolamine (n-C12:0) + Water → laurate + sn-Glycero-3-phosphoethanolamine + proton  (cytosol)
   Genes: Eggerthella_lenta_MR1n12.CDS.3131_CDS or Eggerthella_lenta_MR1n12.CDS.1377_CDS or Eggerthella_lenta_MR1n12.CDS.3131 or Eggerthella_lenta_MR1n12.CDS.1377
   MetaNetX MNXR94194

111. Glycerophosphodiester phosphodiesterase (Glycerophosphoethanolamine) (GPDDA2), EC 3.1.4.46
   sn-Glycero-3-phosphoethanolamine + Water → Ethanolamine + Glycerol 3-phosphate + proton  (cytosol)
   Genes: Eggerthella_lenta_MR1n12.CDS.2906 or Eggerthella_lenta_MR1n12.CDS.2906_CDS
   MetaNetX MNXR2803

112. Lysophospholipase L1 (2-acylglycerophosphoethanolamine, n-C14:0) (LPLIPAL1E140), EC 3.1.1.5
   1-Acyl-sn-glycero-3-phosphoethanolamine (n-C14:0) + Water → sn-Glycero-3-phosphoethanolamine + proton + tetradecanoate (n-C14:0)  (cytosol)
   Genes: Eggerthella_lenta_MR1n12.CDS.3131_CDS or Eggerthella_lenta_MR1n12.CDS.1377_CDS or Eggerthella_lenta_MR1n12.CDS.3131 or Eggerthella_lenta_MR1n12.CDS.1377
   MetaNetX MNXR3277

113. Lysophospholipase L1 (2-acylglycerophosphoethanolamine, n-C14:1) (LPLIPAL1E141), EC 3.1.1.5
   1-Acyl-sn-glycero-3-phosphoethanolamine (n-C14:1) + Water → sn-Glycero-3-phosphoethanolamine + proton + tetradecenoate (n-C14:1)  (cytosol)
   Genes: Eggerthella_lenta_MR1n12.CDS.1377_CDS or Eggerthella_lenta_MR1n12.CDS.3131_CDS or Eggerthella_lenta_MR1n12.CDS.1377 or Eggerthella_lenta_MR1n12.CDS.3131
   MetaNetX MNXR94195

114. Lysophospholipase L1 (2-acylglycerophosphoethanolamine, n-C16:0) (LPLIPAL1E160), EC 3.1.1.5
   1-Acyl-sn-glycero-3-phosphoethanolamine (n-C16:0) + Water → sn-Glycero-3-phosphoethanolamine + proton + Hexadecanoate (n-C16:0)  (cytosol)
   Genes: Eggerthella_lenta_MR1n12.CDS.1377_CDS or Eggerthella_lenta_MR1n12.CDS.3131_CDS or Eggerthella_lenta_MR1n12.CDS.1377 or Eggerthella_lenta_MR1n12.CDS.3131
   MetaNetX MNXR3279

115. Lysophospholipase L1 (2-acylglycerophosphoethanolamine, n-C16:1) (LPLIPAL1E161), EC 3.1.1.5
   1-Acyl-sn-glycero-3-phosphoethanolamine (n-C16:1) + Water → sn-Glycero-3-phosphoethanolamine + proton + Hexadecenoate (n-C16:1)  (cytosol)
   Genes: Eggerthella_lenta_MR1n12.CDS.3131_CDS or Eggerthella_lenta_MR1n12.CDS.1377_CDS or Eggerthella_lenta_MR1n12.CDS.3131 or Eggerthella_lenta_MR1n12.CDS.1377
   MetaNetX MNXR94196

116. Lysophospholipase L1 (2-acylglycerophosphoethanolamine, n-C18:0) (LPLIPAL1E180), EC 3.1.1.5
   1-Acyl-sn-glycero-3-phosphoethanolamine (n-C18:0) + Water → sn-Glycero-3-phosphoethanolamine + proton + octadecanoate (n-C18:0)  (cytosol)
   Genes: Eggerthella_lenta_MR1n12.CDS.3131 or Eggerthella_lenta_MR1n12.CDS.1377 or Eggerthella_lenta_MR1n12.CDS.3131_CDS or Eggerthella_lenta_MR1n12.CDS.1377_CDS
   MetaNetX MNXR80382

117. Lysophospholipase L1 (2-acylglycerophosphoethanolamine, n-C18:1) (LPLIPAL1E181), EC 3.1.1.5
   1-Acyl-sn-glycero-3-phosphoethanolamine (n-C18:1) + Water → sn-Glycero-3-phosphoethanolamine + proton + octadecenoate (n-C18:1)  (cytosol)
   Genes: Eggerthella_lenta_MR1n12.CDS.3131_CDS or Eggerthella_lenta_MR1n12.CDS.1377_CDS or Eggerthella_lenta_MR1n12.CDS.3131 or Eggerthella_lenta_MR1n12.CDS.1377
   MetaNetX MNXR80383

118. Lysophospholipase L1 (2-acylglycerophosphoglycerol, n-C12:0) (LPLIPAL1G120), EC 3.1.1.5
   1-Acyl-sn-glycero-3-phosphoglycerol (n-C12:0) + Water → laurate + Glycerophosphoglycerol + proton  (cytosol)
   Genes: Eggerthella_lenta_MR1n12.CDS.1377 or Eggerthella_lenta_MR1n12.CDS.3131 or Eggerthella_lenta_MR1n12.CDS.1377_CDS or Eggerthella_lenta_MR1n12.CDS.3131_CDS
   MetaNetX MNXR94197

119. Glycerophosphodiester phosphodiesterase (Glycerophosphoglycerol) (GPDDA4), EC 3.1.4.46
   Glycerophosphoglycerol + Water → Glycerol 3-phosphate + Glycerol + proton  (cytosol)
   Genes: Eggerthella_lenta_MR1n12.CDS.2906 or Eggerthella_lenta_MR1n12.CDS.2906_CDS
   MetaNetX MNXR69183

120. Lysophospholipase L1 (2-acylglycerophosphoglycerol, n-C14:0) (LPLIPAL1G140), EC 3.1.1.5
   1-Acyl-sn-glycero-3-phosphoglycerol (n-C14:0) + Water → Glycerophosphoglycerol + proton + tetradecanoate (n-C14:0)  (cytosol)
   Genes: Eggerthella_lenta_MR1n12.CDS.3131 or Eggerthella_lenta_MR1n12.CDS.1377 or Eggerthella_lenta_MR1n12.CDS.3131_CDS or Eggerthella_lenta_MR1n12.CDS.1377_CDS
   MetaNetX MNXR94198

121. Lysophospholipase L1 (2-acylglycerophosphoglycerol, n-C14:1) (LPLIPAL1G141), EC 3.1.1.5
   1-Acyl-sn-glycero-3-phosphoglycerol (n-C14:1) + Water → Glycerophosphoglycerol + proton + tetradecenoate (n-C14:1)  (cytosol)
   Genes: Eggerthella_lenta_MR1n12.CDS.1377 or Eggerthella_lenta_MR1n12.CDS.3131 or Eggerthella_lenta_MR1n12.CDS.1377_CDS or Eggerthella_lenta_MR1n12.CDS.3131_CDS
   MetaNetX MNXR94199

122. Lysophospholipase L1 (2-acylglycerophosphoglycerol, n-C16:0) (LPLIPAL1G160), EC 3.1.1.5
   1-Acyl-sn-glycero-3-phosphoglycerol (n-C16:0) + Water → Glycerophosphoglycerol + proton + Hexadecanoate (n-C16:0)  (cytosol)
   Genes: Eggerthella_lenta_MR1n12.CDS.3131 or Eggerthella_lenta_MR1n12.CDS.1377 or Eggerthella_lenta_MR1n12.CDS.3131_CDS or Eggerthella_lenta_MR1n12.CDS.1377_CDS
   MetaNetX MNXR94200

123. Lysophospholipase L1 (2-acylglycerophosphoglycerol, n-C16:1) (LPLIPAL1G161), EC 3.1.1.5
   1-Acyl-sn-glycero-3-phosphoglycerol (n-C16:1) + Water → Glycerophosphoglycerol + proton + Hexadecenoate (n-C16:1)  (cytosol)
   Genes: Eggerthella_lenta_MR1n12.CDS.1377 or Eggerthella_lenta_MR1n12.CDS.3131 or Eggerthella_lenta_MR1n12.CDS.1377_CDS or Eggerthella_lenta_MR1n12.CDS.3131_CDS
   MetaNetX MNXR94201

124. Lysophospholipase L1 (2-acylglycerophosphoglycerol, n-C18:0) (LPLIPAL1G180), EC 3.1.1.5
   1-Acyl-sn-glycero-3-phosphoglycerol (n-C18:0) + Water → Glycerophosphoglycerol + proton + octadecanoate (n-C18:0)  (cytosol)
   Genes: Eggerthella_lenta_MR1n12.CDS.1377_CDS or Eggerthella_lenta_MR1n12.CDS.3131_CDS or Eggerthella_lenta_MR1n12.CDS.1377 or Eggerthella_lenta_MR1n12.CDS.3131
   MetaNetX MNXR94202

125. Lysophospholipase L1 (2-acylglycerophosphoglycerol, n-C18:1) (LPLIPAL1G181), EC 3.1.1.5
   1-Acyl-sn-glycero-3-phosphoglycerol (n-C18:1) + Water → Glycerophosphoglycerol + proton + octadecenoate (n-C18:1)  (cytosol)
   Genes: Eggerthella_lenta_MR1n12.CDS.3131 or Eggerthella_lenta_MR1n12.CDS.1377 or Eggerthella_lenta_MR1n12.CDS.3131_CDS or Eggerthella_lenta_MR1n12.CDS.1377_CDS
   MetaNetX MNXR69346

126. Lysophospholipase L2 (2-acylglycerophosphotidate, n-C12:0) (LPLIPAL2A120), EC 3.1.1.5
   2-dodecanoyl-sn-glycerol 3-phosphate + Water → laurate + Glycerol 3-phosphate + 2 proton  (cytosol)
   Genes: Eggerthella_lenta_MR1n12.CDS.1377_CDS or Eggerthella_lenta_MR1n12.CDS.3131_CDS or Eggerthella_lenta_MR1n12.CDS.1377 or Eggerthella_lenta_MR1n12.CDS.3131
   MetaNetX MNXR69347

127. Lysophospholipase L2 (2-acylglycerophosphotidate, n-C14:0) (LPLIPAL2A140), EC 3.1.1.5
   2-tetradecanoyl-sn-glycerol 3-phosphate + Water → Glycerol 3-phosphate + 2 proton + tetradecanoate (n-C14:0)  (cytosol)
   Genes: Eggerthella_lenta_MR1n12.CDS.1377_CDS or Eggerthella_lenta_MR1n12.CDS.3131_CDS or Eggerthella_lenta_MR1n12.CDS.1377 or Eggerthella_lenta_MR1n12.CDS.3131
   MetaNetX MNXR69348

128. Lysophospholipase L2 (2-acylglycerophosphotidate, n-C14:1) (LPLIPAL2A141), EC 3.1.1.5
   2-tetradec-7-enoyl-sn-glycerol 3-phosphate + Water → Glycerol 3-phosphate + 2 proton + tetradecenoate (n-C14:1)  (cytosol)
   Genes: Eggerthella_lenta_MR1n12.CDS.1377_CDS or Eggerthella_lenta_MR1n12.CDS.3131_CDS or Eggerthella_lenta_MR1n12.CDS.1377 or Eggerthella_lenta_MR1n12.CDS.3131
   MetaNetX MNXR69349

129. Lysophospholipase L2 (2-acylglycerophosphotidate, n-C16:0) (LPLIPAL2A160), EC 3.1.1.5
   2-hexadecanoyl-sn-glycerol 3-phosphate + Water → Glycerol 3-phosphate + 2 proton + Hexadecanoate (n-C16:0)  (cytosol)
   Genes: Eggerthella_lenta_MR1n12.CDS.3131 or Eggerthella_lenta_MR1n12.CDS.1377 or Eggerthella_lenta_MR1n12.CDS.3131_CDS or Eggerthella_lenta_MR1n12.CDS.1377_CDS
   MetaNetX MNXR83224

130. Lysophospholipase L2 (2-acylglycerophosphotidate, n-C16:1) (LPLIPAL2A161), EC 3.1.1.5
   2-hexadec-9-enoyl-sn-glycerol 3-phosphate + Water → Glycerol 3-phosphate + 2 proton + Hexadecenoate (n-C16:1)  (cytosol)
   Genes: Eggerthella_lenta_MR1n12.CDS.1377 or Eggerthella_lenta_MR1n12.CDS.3131 or Eggerthella_lenta_MR1n12.CDS.1377_CDS or Eggerthella_lenta_MR1n12.CDS.3131_CDS
   MetaNetX MNXR80385

131. Lysophospholipase L2 (2-acylglycerophosphotidate, n-C18:0) (LPLIPAL2A180), EC 3.1.1.5
   2-octadecanoyl-sn-glycerol 3-phosphate + Water → Glycerol 3-phosphate + 2 proton + octadecanoate (n-C18:0)  (cytosol)
   Genes: Eggerthella_lenta_MR1n12.CDS.3131 or Eggerthella_lenta_MR1n12.CDS.1377 or Eggerthella_lenta_MR1n12.CDS.3131_CDS or Eggerthella_lenta_MR1n12.CDS.1377_CDS
   MetaNetX MNXR83225

132. Lysophospholipase L2 (2-acylglycerophosphotidate, n-C18:1) (LPLIPAL2A181), EC 3.1.1.5
   2-octadec-11-enoyl-sn-glycerol 3-phosphate + Water → Glycerol 3-phosphate + 2 proton + octadecenoate (n-C18:1)  (cytosol)
   Genes: Eggerthella_lenta_MR1n12.CDS.1377 or Eggerthella_lenta_MR1n12.CDS.3131 or Eggerthella_lenta_MR1n12.CDS.1377_CDS or Eggerthella_lenta_MR1n12.CDS.3131_CDS
   MetaNetX MNXR69352

133. Lysophospholipase L2 (2-acylglycerophosphoethanolamine, n-C12:0) (LPLIPAL2E120), EC 3.1.1.5
   2-Acyl-sn-glycero-3-phosphoethanolamine (n-C12:0) + Water → laurate + sn-Glycero-3-phosphoethanolamine + proton  (cytosol)
   Genes: Eggerthella_lenta_MR1n12.CDS.3131 or Eggerthella_lenta_MR1n12.CDS.1377 or Eggerthella_lenta_MR1n12.CDS.3131_CDS or Eggerthella_lenta_MR1n12.CDS.1377_CDS
   MetaNetX MNXR94217

134. Lysophospholipase L2 (2-acylglycerophosphoethanolamine, n-C14:0) (LPLIPAL2E140), EC 3.1.1.5
   2-Acyl-sn-glycero-3-phosphoethanolamine (n-C14:0) + Water → sn-Glycero-3-phosphoethanolamine + proton + tetradecanoate (n-C14:0)  (cytosol)
   Genes: Eggerthella_lenta_MR1n12.CDS.1377 or Eggerthella_lenta_MR1n12.CDS.3131 or Eggerthella_lenta_MR1n12.CDS.1377_CDS or Eggerthella_lenta_MR1n12.CDS.3131_CDS
   MetaNetX MNXR3312

135. Lysophospholipase L2 (2-acylglycerophosphoethanolamine, n-C14:1) (LPLIPAL2E141), EC 3.1.1.5
   2-Acyl-sn-glycero-3-phosphoethanolamine (n-C14:1) + Water → sn-Glycero-3-phosphoethanolamine + proton + tetradecenoate (n-C14:1)  (cytosol)
   Genes: Eggerthella_lenta_MR1n12.CDS.1377 or Eggerthella_lenta_MR1n12.CDS.3131 or Eggerthella_lenta_MR1n12.CDS.1377_CDS or Eggerthella_lenta_MR1n12.CDS.3131_CDS
   MetaNetX MNXR94218

136. Lysophospholipase L2 (2-acylglycerophosphoethanolamine, n-C16:0) (LPLIPAL2E160), EC 3.1.1.5
   2-Acyl-sn-glycero-3-phosphoethanolamine (n-C16:0) + Water → sn-Glycero-3-phosphoethanolamine + proton + Hexadecanoate (n-C16:0)  (cytosol)
   Genes: Eggerthella_lenta_MR1n12.CDS.3131 or Eggerthella_lenta_MR1n12.CDS.1377 or Eggerthella_lenta_MR1n12.CDS.3131_CDS or Eggerthella_lenta_MR1n12.CDS.1377_CDS
   MetaNetX MNXR69370

137. Lysophospholipase L2 (2-acylglycerophosphoethanolamine, n-C16:1) (LPLIPAL2E161), EC 3.1.1.5
   2-Acyl-sn-glycero-3-phosphoethanolamine (n-C16:1) + Water → sn-Glycero-3-phosphoethanolamine + proton + Hexadecenoate (n-C16:1)  (cytosol)
   Genes: Eggerthella_lenta_MR1n12.CDS.1377 or Eggerthella_lenta_MR1n12.CDS.3131 or Eggerthella_lenta_MR1n12.CDS.1377_CDS or Eggerthella_lenta_MR1n12.CDS.3131_CDS
   MetaNetX MNXR94219

138. Lysophospholipase L2 (2-acylglycerophosphoethanolamine, n-C18:0) (LPLIPAL2E180), EC 3.1.1.5
   2-Acyl-sn-glycero-3-phosphoethanolamine (n-C18:0) + Water → sn-Glycero-3-phosphoethanolamine + proton + octadecanoate (n-C18:0)  (cytosol)
   Genes: Eggerthella_lenta_MR1n12.CDS.3131 or Eggerthella_lenta_MR1n12.CDS.1377 or Eggerthella_lenta_MR1n12.CDS.3131_CDS or Eggerthella_lenta_MR1n12.CDS.1377_CDS
   MetaNetX MNXR69371

139. Lysophospholipase L2 (2-acylglycerophosphoethanolamine, n-C18:1) (LPLIPAL2E181), EC 3.1.1.5
   2-Acyl-sn-glycero-3-phosphoethanolamine (n-C18:1) + Water → sn-Glycero-3-phosphoethanolamine + proton + octadecenoate (n-C18:1)  (cytosol)
   Genes: Eggerthella_lenta_MR1n12.CDS.1377 or Eggerthella_lenta_MR1n12.CDS.3131 or Eggerthella_lenta_MR1n12.CDS.1377_CDS or Eggerthella_lenta_MR1n12.CDS.3131_CDS
   MetaNetX MNXR94220

140. Lysophospholipase L2 (2-acylglycerophosphoglycerol, n-C12:0) (LPLIPAL2G120), EC 3.1.1.5
   2-Acyl-sn-glycero-3-phosphoglycerol (n-C12:0) + Water → laurate + Glycerophosphoglycerol + proton  (cytosol)
   Genes: Eggerthella_lenta_MR1n12.CDS.1377_CDS or Eggerthella_lenta_MR1n12.CDS.3131_CDS or Eggerthella_lenta_MR1n12.CDS.1377 or Eggerthella_lenta_MR1n12.CDS.3131
   MetaNetX MNXR94221

141. Lysophospholipase L2 (2-acylglycerophosphoglycerol, n-C14:0) (LPLIPAL2G140), EC 3.1.1.5
   2-Acyl-sn-glycero-3-phosphoglycerol (n-C14:0) + Water → Glycerophosphoglycerol + proton + tetradecanoate (n-C14:0)  (cytosol)
   Genes: Eggerthella_lenta_MR1n12.CDS.1377_CDS or Eggerthella_lenta_MR1n12.CDS.3131_CDS or Eggerthella_lenta_MR1n12.CDS.1377 or Eggerthella_lenta_MR1n12.CDS.3131
   MetaNetX MNXR94222

142. Lysophospholipase L2 (2-acylglycerophosphoglycerol, n-C14:1) (LPLIPAL2G141), EC 3.1.1.5
   2-Acyl-sn-glycero-3-phosphoglycerol (n-C14:1) + Water → Glycerophosphoglycerol + proton + tetradecenoate (n-C14:1)  (cytosol)
   Genes: Eggerthella_lenta_MR1n12.CDS.1377_CDS or Eggerthella_lenta_MR1n12.CDS.3131_CDS or Eggerthella_lenta_MR1n12.CDS.1377 or Eggerthella_lenta_MR1n12.CDS.3131
   MetaNetX MNXR94223

143. Lysophospholipase L2 (2-acylglycerophosphoglycerol, n-C16:0) (LPLIPAL2G160), EC 3.1.1.5
   2-Acyl-sn-glycero-3-phosphoglycerol (n-C16:0) + Water → Glycerophosphoglycerol + proton + Hexadecanoate (n-C16:0)  (cytosol)
   Genes: Eggerthella_lenta_MR1n12.CDS.1377_CDS or Eggerthella_lenta_MR1n12.CDS.3131_CDS or Eggerthella_lenta_MR1n12.CDS.1377 or Eggerthella_lenta_MR1n12.CDS.3131
   MetaNetX MNXR94224

144. Lysophospholipase L2 (2-acylglycerophosphoglycerol, n-C16:1) (LPLIPAL2G161), EC 3.1.1.5
   2-Acyl-sn-glycero-3-phosphoglycerol (n-C16:1) + Water → Glycerophosphoglycerol + proton + Hexadecenoate (n-C16:1)  (cytosol)
   Genes: Eggerthella_lenta_MR1n12.CDS.3131_CDS or Eggerthella_lenta_MR1n12.CDS.1377_CDS or Eggerthella_lenta_MR1n12.CDS.3131 or Eggerthella_lenta_MR1n12.CDS.1377
   MetaNetX MNXR94225

145. Lysophospholipase L2 (2-acylglycerophosphoglycerol, n-C18:0) (LPLIPAL2G180), EC 3.1.1.5
   2-Acyl-sn-glycero-3-phosphoglycerol (n-C18:0) + Water → Glycerophosphoglycerol + proton + octadecanoate (n-C18:0)  (cytosol)
   Genes: Eggerthella_lenta_MR1n12.CDS.1377_CDS or Eggerthella_lenta_MR1n12.CDS.3131_CDS or Eggerthella_lenta_MR1n12.CDS.1377 or Eggerthella_lenta_MR1n12.CDS.3131
   MetaNetX MNXR94226

146. Lysophospholipase L2 (2-acylglycerophosphoglycerol, n-C18:1) (LPLIPAL2G181), EC 3.1.1.5
   2-Acyl-sn-glycero-3-phosphoglycerol (n-C18:1) + Water → Glycerophosphoglycerol + proton + octadecenoate (n-C18:1)  (cytosol)
   Genes: Eggerthella_lenta_MR1n12.CDS.1377 or Eggerthella_lenta_MR1n12.CDS.3131 or Eggerthella_lenta_MR1n12.CDS.1377_CDS or Eggerthella_lenta_MR1n12.CDS.3131_CDS
   MetaNetX MNXR94227

147. CTP:N-methylethanolamine-phosphate cytidylyltransferase (MEAPCT)
   N-methylethanolaminium phosphate(1-) + CTP + proton ⇌ CDP-N-methylethanolamine + Diphosphate  (cytosol)
   Genes: Eggerthella_lenta_MR1n12.CDS.1565_CDS or Eggerthella_lenta_MR1n12.CDS.1565

148. Phosphoethanolamine Cytidyltransferase (PETHCT), EC 2.7.7.14
   CTP + O-phosphonatoethanaminium(1-) + proton → CDP-ethanolamine(1-) + Diphosphate  (cytosol)
   Genes: Eggerthella_lenta_MR1n12.CDS.721_CDS or Eggerthella_lenta_MR1n12.CDS.721
   Rhea 24595; KEGG R02038; MetaNetX MNXR102498

149. Alkyl Acylglycerol Phosphoethanolamine Transferase (AGLPET)
   1-alkyl 2-acylglycerol + CDP-ethanolamine(1-) + proton → 1-alkyl 2-acylglycerol 3-phosphoethanolamine + CMP + Water  (cytosol)
   Genes: Eggerthella_lenta_MR1n12.CDS.1144_CDS or Eggerthella_lenta_MR1n12.CDS.1144